Organism: Saccharum spontaneum
Source: MapMan bin assignment (PLAZA 5.0)

Decarboxylase (20):
Sspon.01G0027400-1A, Sspon.01G0027400-3C, Sspon.05G0010440-1P, Sspon.05G0010460-1A, Sspon.06G0021350-3D, Sspon.06G0021350-2C, Sspon.05G0010500-2B, Sspon.05G0010440-3D, Sspon.07G0015110-4D, Sspon.07G0015110-1A, Sspon.07G0015110-3C, Sspon.01G0027400-2B, Sspon.01G0027400-4D, Sspon.07G0015110-2B, Sspon.05G0010500-3C, Sspon.06G0021350-1B, Sspon.05G0010500-4D, Sspon.05G0010440-1A, Sspon.05G0010440-2C, Sspon.05G0010500-1A

MapMan bin: Amino acid metabolism > biosynthesis > glutamate family > glutamate-derived amino acids > gamma-aminobutyrate (GABA)
Identifier: 4.1.1.1.3
Parent bin: Amino acid metabolism > biosynthesis > glutamate family > glutamate-derived amino acids
Child terms with annotated genes: Amino acid metabolism > biosynthesis > glutamate family > glutamate-derived amino acids > gamma-aminobutyrate (GABA) > glutamate decarboxylase (20)
